Gluconeogenesis in Erpetoichthys calabaricus

Class: Carbohydrate biosynthesis. Proteins placed by automatic annotation (unreviewed entries).

Member: phosphoenolpyruvate carboxykinase (GTP) (EC 4.1.1.32). Genes: PCK1 (A0A8C4S6G6)
  oxaloacetate + GTP = phosphoenolpyruvate + GDP + CO2 [RHEA:10388]
  L-seryl-[protein] + GTP = O-phospho-L-seryl-[protein] + GDP + H(+) [RHEA:64020]
Member: fructose-bisphosphatase (EC 3.1.3.11). Genes: LOC114654773 (A0A8C4SC04), FBP2 (A0A8C4SEV0)
  beta-D-fructose 1,6-bisphosphate + H2O = beta-D-fructose 6-phosphate + phosphate [RHEA:11064]
Member: glucose-6-phosphatase (EC 3.1.3.9). Genes: G6PC1 (A0A8C4T9Y5), LOC114664729 (A0A8C4TEE3)
  D-glucose 6-phosphate + H2O = D-glucose + phosphate [RHEA:16689]
Member: triose-phosphate isomerase (EC 5.3.1.1); methylglyoxal synthase (EC 4.2.3.3). Genes: TPI1 (A0A8C4XFW5)
  D-glyceraldehyde 3-phosphate = dihydroxyacetone phosphate [RHEA:18585]
  dihydroxyacetone phosphate = methylglyoxal + phosphate [RHEA:17937]
Other members. Genes: PCK2 (A0A8C4SGQ9), g6pc3 (A0A8C4SLL1), G6PC2 (A0A8C4X9S9)
